Pathway: Riboflavin metabolism - Enterococcus avium
KEGG pathway eav00740
Organism: Enterococcus avium (Prokaryotes > Bacteria > Bacilli > Enterococcus)
Genes are placed on KEGG's reference pathway by orthology. The organism may not use every step.
Class: Metabolism > Metabolism of cofactors and vitamins

Riboflavin biosynthesis, plants and bacteria, GTP => riboflavin/FMN/FAD (module M00125, complete in this genome):
1. GTP => 2,5-Diamino-6-(5-phospho-D-ribosylamino)pyrimidin-4(3H)-one. GTP + 4 H2O <=> Formate + 2,5-Diamino-6-(5-phospho-D-ribosylamino)pyrimidin-4(3H)-one + 2 Orthophosphate (R00425, EC 3.5.4.25). Catalysed by 3,4-dihydroxy 2-butanone 4-phosphate synthase / GTP cyclohydrolase II: EH197_04655.
2. 2,5-Diamino-6-(5-phospho-D-ribosylamino)pyrimidin-4(3H)-one => 5-Amino-6-(5'-phosphoribosylamino)uracil. 2,5-Diamino-6-(5-phospho-D-ribosylamino)pyrimidin-4(3H)-one + H2O <=> 5-Amino-6-(5'-phosphoribosylamino)uracil + Ammonia (R03459, EC 3.5.4.26). Catalysed by diaminohydroxyphosphoribosylaminopyrimidine deaminase / 5-amino-6-(5-phosphoribosylamino)uracil reductase: ribD (EH197_04645).
3. 5-Amino-6-(5'-phosphoribosylamino)uracil => 5-Amino-6-(5'-phospho-D-ribitylamino)uracil. 5-Amino-6-(5'-phospho-D-ribitylamino)uracil + NADP+ <=> 5-Amino-6-(5'-phosphoribosylamino)uracil + NADPH + H+ (R03458, EC 1.1.1.193). Catalysed by diaminohydroxyphosphoribosylaminopyrimidine deaminase / 5-amino-6-(5-phosphoribosylamino)uracil reductase: ribD.
4. 5-Amino-6-(5'-phospho-D-ribitylamino)uracil => 5-Amino-6-(1-D-ribitylamino)uracil. 5-Amino-6-(5'-phospho-D-ribitylamino)uracil + H2O <=> 5-Amino-6-(1-D-ribitylamino)uracil + Orthophosphate (R07280, EC 3.1.3.104). Catalysed by 5-amino-6-(5-phospho-D-ribitylamino)uracil phosphatase: EH197_16545.
5. New starting compound: D-Ribulose 5-phosphate => L-3,4-Dihydroxybutan-2-one 4-phosphate. D-Ribulose 5-phosphate <=> L-3,4-Dihydroxybutan-2-one 4-phosphate + Formate (R07281, EC 4.1.99.12). Catalysed by 3,4-dihydroxy 2-butanone 4-phosphate synthase / GTP cyclohydrolase II: EH197_04655.
6. 5-Amino-6-(1-D-ribitylamino)uracil + L-3,4-Dihydroxybutan-2-one 4-phosphate => 6,7-Dimethyl-8-(D-ribityl)lumazine. 5-Amino-6-(1-D-ribitylamino)uracil + L-3,4-Dihydroxybutan-2-one 4-phosphate <=> 6,7-Dimethyl-8-(D-ribityl)lumazine + 2 H2O + Orthophosphate (R04457, EC 2.5.1.78). Catalysed by 6,7-dimethyl-8-ribityllumazine synthase: EH197_04660.
7. 6,7-Dimethyl-8-(D-ribityl)lumazine => Riboflavin. 2 6,7-Dimethyl-8-(D-ribityl)lumazine <=> Riboflavin + 5-Amino-6-(1-D-ribitylamino)uracil (R00066, EC 2.5.1.9). Catalysed by riboflavin synthase: EH197_04650.
8. Riboflavin => FMN. ATP + Riboflavin <=> ADP + FMN (R00549, EC 2.7.1.26). Catalysed by riboflavin kinase / FMN adenylyltransferase: ribF (EH197_18245).
9. FMN => FAD. ATP + FMN <=> Diphosphate + FAD (R00161, EC 2.7.7.2). Catalysed by riboflavin kinase / FMN adenylyltransferase: ribF.

Further reactions:
- FMN => Reduced FMN. Reduced FMN + NAD+ <=> FMN + NADH + H+ (R05705, EC 1.5.1.39). Catalysed by FMN reductase [NAD(P)H]: EH197_15855.
- FMN => Reduced FMN. Reduced FMN + NADP+ <=> FMN + NADPH + H+ (R05706, EC 1.5.1.38, 1.5.1.39). Catalysed by FMN reductase (NADPH): EH197_20615; FMN reductase [NAD(P)H]: EH197_15855.
- Dimethylallyl diphosphate => Dimethylallyl phosphate. Dimethylallyl diphosphate + H2O <=> Dimethylallyl phosphate + Orthophosphate (R12896, EC 3.6.1.-). Catalysed by ADP-ribose diphosphatase: EH197_21940.
- Prenol => Dimethylallyl phosphate. Prenol + ATP <=> Dimethylallyl phosphate + ADP (R12897, EC 2.7.1.-). Catalysed by hydroxyethylthiazole kinase: EH197_23525.

Compounds on the reference map, across all species:
FAD; GTP; FMN; D-Ribulose 5-phosphate; Dimethylallyl diphosphate; Riboflavin; Ribitol; Reduced riboflavin; 5-Amino-6-(5'-phosphoribosylamino)uracil; 2,5-Diamino-6-(5-phospho-D-ribosylamino)pyrimidin-4(3H)-one; FADH2; Prenol; Lumichrome; Reduced FMN; Dimethylbenzimidazole; 6,7-Dimethyl-8-(D-ribityl)lumazine; 5-Amino-6-(5'-phospho-D-ribitylamino)uracil; 5-Amino-6-(1-D-ribitylamino)uracil; 7-Hydroxy-6-methyl-8-ribityllumazine; L-3,4-Dihydroxybutan-2-one 4-phosphate; 2-Amino-5-formylamino-6-(5-phospho-D-ribosylamino)pyrimidin-4(3H)-one; 2,5-Diamino-6-(5-phospho-D-ribitylamino)pyrimidin-4(3H)-one; Dimethylallyl phosphate; Prenylated FMNH2

Modules complete in this genome:
- Riboflavin biosynthesis, plants and bacteria, GTP => riboflavin/FMN/FAD (M00125)

Related pathways:
- Pentose phosphate pathway; Pentose and glucuronate interconversions; Purine metabolism; Porphyrin metabolism; Terpenoid backbone biosynthesis
